One subsystem of EMBL GEMs Archangium gephyra DSM 2261, a genome-scale metabolic model of Archangium gephyra DSM 2261: 5 reactions and 3 genes.
The model file names no subsystems; reactions are grouped by the subsystem or pathway that their identifiers have in BiGG, VMH, KEGG or MetaCyc, so a group may be only a fragment of its pathway.

- H+ + NADPH + O2 + Palmitoyl-CoA (n-C16:0CoA) => 2 H2O + Hexadecenoyl-CoA (n-C16:1CoA) + NADP+ in the cytosol. Palmitoyl CoA desaturase  n C160CoA   n C161CoA (EC 1.14.19.1), encoded by WP_047857510.1 or WP_082175544.1.
- H+ + NADPH + O2 + Stearoyl-CoA (n-C18:0CoA) => 2 H2O + NADP+ + Octadecenoyl-CoA (n-C18:1CoA) in the cytosol. Stearoyl CoA desaturase  n C180CoA   n C181CoA (EC 1.14.19.1), encoded by WP_047860898.1 or WP_082175544.1.
- H2O + Phosphatidylethanolamine (dihexadecanoyl, n-C16:0) => 2-Acyl-sn-glycero-3-phosphoethanolamine (n-C16:0) + H+ + Hexadecanoate (n-C16:0) in the cytosol. PLIPA1E160 (EC 3.1.1.32), no gene assigned.
- H2O + Phosphatidylethanolamine (dioctadecanoyl, n-C18:0) => 2-Acyl-sn-glycero-3-phosphoethanolamine (n-C18:0) + H+ + Octadecanoate (n-C18:0) in the cytosol. PLIPA1E180 (EC 3.1.1.32), no gene assigned.
- 3 H+ + Malonyl-CoA + 2 NADPH + Octadecanoate (n-C18:0) => CO2 + CoA + H2O + 2 NADP+ + Arachidic acid in the cytosol. FAS200, no gene assigned.

Subsystem: Fatty Acid Metabolism